Lipoprotein biosynthesis (signal peptide cleavage) in Caloramator fervidus

Class: Protein modification. Proteins placed by automatic annotation (unreviewed entries).

Other members. Genes: lspA (SAMN05660865_00755, A0A1H5TZP1)
